# Glycolysis / Gluconeogenesis - Sphingomonas sediminicola
KEGG pathway ssed00010
Organism: Sphingomonas sediminicola (Prokaryotes > Bacteria > Alphaproteobacteria > Sphingomonas)
Derived from the reference map by orthology, which does not show that the pathway is active here.
Class: Metabolism > Carbohydrate metabolism

[Pyruvate oxidation, pyruvate => acetyl-CoA (module M00307, complete in this genome)]
(1) Pyruvate + Thiamin diphosphate => 2-(alpha-Hydroxyethyl)thiamine diphosphate. Pyruvate + Thiamin diphosphate <=> 2-(alpha-Hydroxyethyl)thiamine diphosphate + CO2 (R00014, EC 1.2.4.1). Catalysed by pyruvate dehydrogenase E1 component subunit alpha: pdhA (H9L14_06580); pyruvate dehydrogenase E1 component subunit beta: H9L14_06575.
(2) 2-(alpha-Hydroxyethyl)thiamine diphosphate + Enzyme N6-(lipoyl)lysine <=> [Dihydrolipoyllysine-residue acetyltransferase] S-acetyldihydrolipoyllysine + Thiamin diphosphate (R03270, EC 1.2.4.1). Catalysed by pyruvate dehydrogenase E1 component subunit alpha: pdhA; pyruvate dehydrogenase E1 component subunit beta: H9L14_06575.
(3) [Dihydrolipoyllysine-residue acetyltransferase] S-acetyldihydrolipoyllysine <=> Acetyl-CoA + Enzyme N6-(dihydrolipoyl)lysine. Acetyl-CoA + Enzyme N6-(dihydrolipoyl)lysine <=> CoA + [Dihydrolipoyllysine-residue acetyltransferase] S-acetyldihydrolipoyllysine (R02569, EC 2.3.1.12). Catalysed by pyruvate dehydrogenase E2 component (dihydrolipoyllysine-residue acetyltransferase): H9L14_10010.
* Alternative to steps 1-3: Pyruvate => Acetyl-CoA. Pyruvate + CoA + NAD+ <=> Acetyl-CoA + CO2 + NADH + H+ (R00209, EC 1.2.1.104). Catalysed by pyruvate dehydrogenase E1 component subunit alpha: pdhA; pyruvate dehydrogenase E1 component subunit beta: H9L14_06575; dihydrolipoyl dehydrogenase: lpdA (H9L14_10000), lpdA (H9L14_10080); pyruvate dehydrogenase E2 component (dihydrolipoyllysine-residue acetyltransferase): H9L14_10010. Alternatively: 2 Reduced ferredoxin + Acetyl-CoA + CO2 + 2 H+ <=> 2 Oxidized ferredoxin + Pyruvate + CoA (R01196, EC 1.2.7.11). Catalysed by 2-oxoglutarate/2-oxoacid ferredoxin oxidoreductase subunit beta: H9L14_03740.
(4) Enzyme N6-(dihydrolipoyl)lysine <=> Enzyme N6-(lipoyl)lysine. Enzyme N6-(dihydrolipoyl)lysine + NAD+ <=> Enzyme N6-(lipoyl)lysine + NADH + H+ (R07618, EC 1.8.1.4). Catalysed by dihydrolipoyl dehydrogenase: lpdA.

[Glycolysis (Embden-Meyerhof pathway), glucose => pyruvate (module M00001, partly present)]
(1) alpha-D-Glucose => alpha-D-Glucose 6-phosphate. ATP + alpha-D-Glucose <=> ADP + alpha-D-Glucose 6-phosphate (R01786, EC 2.7.1.2). Catalysed by glucokinase: glk (H9L14_06500).
(2) alpha-D-Glucose 6-phosphate <=> D-Fructose 6-phosphate (R13199, EC 5.3.1.9). Catalysed by glucose-6-phosphate isomerase: pgi (H9L14_05165).
(3) D-Fructose 6-phosphate => D-Fructose 1,6-bisphosphate. ATP + D-Fructose 6-phosphate <=> ADP + D-Fructose 1,6-bisphosphate (R00756, EC 2.7.1.11). Catalysed by ATP-dependent phosphofructokinase / diphosphate-dependent phosphofructokinase: H9L14_10840.
(4) D-Fructose 1,6-bisphosphate <=> Glycerone phosphate + D-Glyceraldehyde 3-phosphate (R01068, EC 4.1.2.13). Catalysed by fructose-bisphosphate aldolase, class I: H9L14_07425.
(5) Glycerone phosphate <=> D-Glyceraldehyde 3-phosphate. D-Glyceraldehyde 3-phosphate <=> Glycerone phosphate (R01015, EC 5.3.1.1). Catalysed by triosephosphate isomerase (TIM): H9L14_05360.
(6) D-Glyceraldehyde 3-phosphate <=> 3-Phospho-D-glyceroyl phosphate. Reaction R01061 or R01063. No gene is listed for this step.
(7) 3-Phospho-D-glyceroyl phosphate <=> 3-Phospho-D-glycerate. ATP + 3-Phospho-D-glycerate <=> ADP + 3-Phospho-D-glyceroyl phosphate (R01512, EC 2.7.2.3). Catalysed by phosphoglycerate kinase: H9L14_07440.
(8) 3-Phospho-D-glycerate <=> 2-Phospho-D-glycerate. 2-Phospho-D-glycerate <=> 3-Phospho-D-glycerate (R01518, EC 5.4.2.11). Catalysed by 2,3-bisphosphoglycerate-dependent phosphoglycerate mutase: gpmA (H9L14_14535).
(9) 2-Phospho-D-glycerate <=> Phosphoenolpyruvate. Reaction R00658. No gene is listed for this step.
(10) Phosphoenolpyruvate => Pyruvate. Reaction R00200. No gene is listed for this step.

[Gluconeogenesis, oxaloacetate => fructose-6P (module M00003, partly present)]
(1) Oxaloacetate => Phosphoenolpyruvate. ATP + Oxaloacetate <=> ADP + Phosphoenolpyruvate + CO2 (R00341, EC 4.1.1.49). Catalysed by phosphoenolpyruvate carboxykinase (ATP): H9L14_05475.
(2) Phosphoenolpyruvate <=> 2-Phospho-D-glycerate. Reaction R00658. No gene is listed for this step.
(3) 2-Phospho-D-glycerate <=> 3-Phospho-D-glycerate. Reaction R01518 (gpmA), as in step 8 of module M00001.
(4) 3-Phospho-D-glycerate <=> 3-Phospho-D-glyceroyl phosphate. Reaction R01512 (H9L14_07440), as in step 7 of module M00001.
(5) 3-Phospho-D-glyceroyl phosphate <=> D-Glyceraldehyde 3-phosphate. Reaction R01061 or R01063. No gene is listed for this step.
(6) D-Glyceraldehyde 3-phosphate <=> Glycerone phosphate. Reaction R01015 (H9L14_05360), as in step 5 of module M00001.
(7) Glycerone phosphate + D-Glyceraldehyde 3-phosphate <=> D-Fructose 1,6-bisphosphate. Reaction R01068 (H9L14_07425), as in step 4 of module M00001.
(8) D-Fructose 1,6-bisphosphate => D-Fructose 6-phosphate. D-Fructose 1,6-bisphosphate + H2O <=> D-Fructose 6-phosphate + Orthophosphate (R00762, EC 3.1.3.11). Catalysed by fructose-1,6-bisphosphatase II / sedoheptulose-1,7-bisphosphatase: glpX (H9L14_01575).

[Further reactions]
* alpha-D-Glucose <=> beta-D-Glucose (R01602, EC 5.1.3.3). Catalysed by aldose 1-epimerase: H9L14_00650.
* beta-D-Glucose => beta-D-Glucose 6-phosphate. ATP + beta-D-Glucose <=> ADP + beta-D-Glucose 6-phosphate (R01600, EC 2.7.1.2). Catalysed by glucokinase: glk.
* alpha-D-Glucose 6-phosphate <=> beta-D-Glucose 6-phosphate (R02739, EC 5.3.1.9). Catalysed by glucose-6-phosphate isomerase: pgi.
* alpha-D-Glucose 6-phosphate <=> beta-D-Fructose 6-phosphate (R02740, EC 5.3.1.9). Catalysed by glucose-6-phosphate isomerase: pgi.
* D-Fructose 6-phosphate <=> D-Fructose 1,6-bisphosphate. Diphosphate + D-Fructose 6-phosphate <=> Orthophosphate + D-Fructose 1,6-bisphosphate (R00764, EC 2.7.1.90). Catalysed by ATP-dependent phosphofructokinase / diphosphate-dependent phosphofructokinase: H9L14_10840.
* Pyruvate <=> Phosphoenolpyruvate. ATP + Pyruvate + H2O <=> AMP + Phosphoenolpyruvate + Orthophosphate (R00199, EC 2.7.9.2). Catalysed by pyruvate, water dikinase: ppsA (H9L14_02235).
* Acetate => Acetyl-CoA. ATP + Acetate + CoA <=> AMP + Diphosphate + Acetyl-CoA (R00235, EC 6.2.1.1). Catalysed by acetyl-CoA synthetase: acs (H9L14_02040).
* Ethanol <=> Acetaldehyde. Ethanol + NAD+ <=> Acetaldehyde + NADH + H+ (R00754, EC 1.1.1.1). Catalysed by S-(hydroxymethyl)glutathione dehydrogenase / alcohol dehydrogenase: H9L14_01485; alcohol dehydrogenase, propanol-preferring: H9L14_03315.
* D-Glucose 1-phosphate => alpha-D-Glucose. D-Glucose 1-phosphate + H2O <=> alpha-D-Glucose + Orthophosphate (R00947, EC 3.1.3.10). Catalysed by glucose-1-phosphatase: H9L14_03770.

[Modules complete in this genome]
* Pyruvate oxidation, pyruvate => acetyl-CoA (M00307)
